Oocyte meiosis - Pezoporus occidentalis (night parrot)
KEGG pathway pocc04114
Organism: Pezoporus occidentalis (night parrot) (Eukaryotes > Animals > Birds > Psittaciformes)
Projected from a reference pathway through KEGG orthologs, so not all of it need apply to this organism.
Only part of this genome's gene assignments is listed here.
Class: Cellular Processes > Cell growth and death

During meiosis, a single round of DNA replication is followed by two rounds of chromosome segregation, called meiosis I and meiosis II. At meiosis I, homologous chromosomes recombine and then segregate to opposite poles, while the sister chromatids segregate from each other at meoisis II. In vertebrates, immature oocytes are arrested at the PI (prophase of meiosis I). The resumption of meiosis is stimulated by progesterone, which carries the oocyte through two consecutive M-phases (MI and MII) to a second arrest at MII. The key activity driving meiotic progression is the MPF (maturation-promoting factor), a heterodimer of CDC2 (cell division cycle 2 kinase) and cyclin B. In PI-arrested oocytes, MPF is initially inactive and is activated by the dual-specificity CDC25C phosphatase as the result of new synthesis of Mos induced by progesterone. MPF activation mediates the transition from the PI arrest to MI. The subsequent decrease in MPF levels, required to exit from MI into interkinesis, is induced by a negative feedback loop, where CDC2 brings about the activation of the APC (anaphase-promoting complex), which mediates destruction of cyclin B. Re-activation of MPF for MII requires re-accumulation of high levels of cyclin B as well as the inactivation of the APC by newly synthesized Emi2 and other components of the CSF (cytostatic factor), such as cyclin E or high levels of Mos. CSF antagonizes the ubiquitin ligase activity of the APC, preventing cyclin B destruction and meiotic exit until fertilization occurs. Fertilization triggers a transient increase in cytosolic free Ca2+, which leads to CSF inactivation and cyclin B destruction through the APC. Then eggs are released from MII into the first embryonic cell cycle.

Interactions and regulation (reference wiring, genes placed by orthology)
* Key: -> activation, -| inhibition, => induced expression, =| repressed expression, --- binding, -+- dissociation, ..> indirect effect, -/- lost interaction, ... state change.
* INS -> IGF1R
* IGF1 -> IGF1R
* Progesterone is linked to AR (relation type not given)
* PLK1 -> CPEB4 group (CPEB4, CPEB1, CPEB3, CPEB2) (phosphorylation)
* MOS -> MAP2K1 (phosphorylation)
* MAP2K1 -> MAPK1 (phosphorylation)
* MAPK1 -> RPS6KA3 group (RPS6KA3, RPS6KA1, RPS6KA6, RPS6KA2) (phosphorylation)
* RPS6KA3 group -> BUB1 (phosphorylation)
* BUB1 -> MAD2L1
* MAD2L1 -| ANAPC1 group (ANAPC1, ANAPC2, CDC27, ANAPC5, CDC16, ANAPC7, ANAPC10, ANAPC11, CDC26, ANAPC13, ANAPC15, ANAPC16) (phosphorylation)
* CALM2/CALML4/134171713 [CALM] -> PPP3CC group (PPP3CC, PPP3CB, PPP3CA, PPP3R1); CAMK2A/CAMK2D/CAMK2G
* PPP3CC group -> the complex of ANAPC1 group + CDC20 (dephosphorylation)
* the complex of CCNE2/CCNE1 + CDK2 -| ANAPC1 group (phosphorylation)
* the complex of ANAPC1 group + CDC20 -| CCNB2 (ubiquitination)
* the complex of CDK1 + CCNB2 -> SLK; CPEB4 group (phosphorylation)
* SLK -> PLK1 (phosphorylation)
* the complex of ANAPC1 group + CDC20 -| CCNB2 (ubiquitination)

Genes
* CDK1 (134171617): cyclin-dependent kinase 1 [K02087; EC 2.7.11.22, 2.7.11.23]
* BUB1 (134158531): checkpoint serine/threonine-protein kinase [K02178; EC 2.7.11.1]
* 134171713: calmodulin [K02183]
* CALM2 (134173231): calmodulin [K02183]
* CALML4 (134176031): calmodulin [K02183]
* CDK2 (134169795): cyclin-dependent kinase 2 [K02206; EC 2.7.11.22]
* ESPL1 (134168948): separase [K02365; EC 3.4.22.49]
* MAD2L1 (134167713): mitotic spindle assembly checkpoint protein MAD2 [K02537]
* CPEB4 (134158069): cytoplasmic polyadenylation element-binding protein [K02602]
* CPEB1 (134160250): cytoplasmic polyadenylation element-binding protein [K02602]
* CPEB3 (134164048): cytoplasmic polyadenylation element-binding protein [K02602]
* CPEB2 (134172876): cytoplasmic polyadenylation element-binding protein [K02602]
* SKP1 (134173748): S-phase kinase-associated protein 1 [K03094]
* CUL1 (134167084): cullin 1 [K03347]
* ANAPC1 (134158547): anaphase-promoting complex subunit 1 [K03348]
* ANAPC2 (134162345): anaphase-promoting complex subunit 2 [K03349]
* CDC27 (134166976): anaphase-promoting complex subunit 3 [K03350]
* ANAPC5 (134167344): anaphase-promoting complex subunit 5 [K03352]
* CDC16 (134157720): anaphase-promoting complex subunit 6 [K03353]
* ANAPC7 (134167338): anaphase-promoting complex subunit 7 [K03354]
* ANAPC10 (134167265): anaphase-promoting complex subunit 10 [K03357]
* ANAPC11 (134167615): anaphase-promoting complex subunit 11 [K03358]
* CDC26 (134162336): anaphase-promoting complex subunit 12 [K03359]
* BTRC (134155103): F-box and WD-40 domain protein 1/11 [K03362]
* FBXW11 (134169042): F-box and WD-40 domain protein 1/11 [K03362]
* CDC20 (134162919): cell division cycle 20, cofactor of APC complex [K03363]
* RBX1 (134164557): E3 ubiquitin-protein ligase RBX1 [K03868; EC 2.3.2.32]
* PRKACB (134159837): protein kinase A [K04345; EC 2.7.11.11]
* PPP3CC (134162759): serine/threonine-protein phosphatase 2B catalytic subunit [K04348; EC 3.1.3.16]
* PPP3CB (134166649): serine/threonine-protein phosphatase 2B catalytic subunit [K04348; EC 3.1.3.16]
* PPP3CA (134173045): serine/threonine-protein phosphatase 2B catalytic subunit [K04348; EC 3.1.3.16]
* MOS (134171291): proto-oncogene serine/threonine-protein kinase mos [K04367; EC 2.7.11.1]
* MAP2K1 (134155031): mitogen-activated protein kinase kinase 1 [K04368; EC 2.7.12.2]
* MAPK1 (134170228): mitogen-activated protein kinase 1/3 [K04371; EC 2.7.11.24]
* RPS6KA3 (134156054): ribosomal protein S6 kinase alpha-1/2/3/6 [K04373; EC 2.7.11.1]
* RPS6KA1 (134164727): ribosomal protein S6 kinase alpha-1/2/3/6 [K04373; EC 2.7.11.1]
* RPS6KA6 (134174774): ribosomal protein S6 kinase alpha-1/2/3/6 [K04373; EC 2.7.11.1]
* RPS6KA2 (134175702): ribosomal protein S6 kinase alpha-1/2/3/6 [K04373; EC 2.7.11.1]
* PPP2CB (134168191): serine/threonine-protein phosphatase 2A catalytic subunit [K04382; EC 3.1.3.16]
* PPP2CA (134173746): serine/threonine-protein phosphatase 2A catalytic subunit [K04382; EC 3.1.3.16]
* MAPK13 (134167212): p38 MAP kinase [K04441; EC 2.7.11.24]
* MAPK14 (134167214): p38 MAP kinase [K04441; EC 2.7.11.24]
* MAPK12 (134171733): p38 MAP kinase [K04441; EC 2.7.11.24]
* MAPK11 (134171735): p38 MAP kinase [K04441; EC 2.7.11.24]
* CAMK2A (134159216): calcium/calmodulin-dependent protein kinase (CaM kinase) II [K04515; EC 2.7.11.17]
* CAMK2D (134164768): calcium/calmodulin-dependent protein kinase (CaM kinase) II [K04515; EC 2.7.11.17]
* CAMK2G (134174512): calcium/calmodulin-dependent protein kinase (CaM kinase) II [K04515; EC 2.7.11.17]
* INS (134158917): insulin [K04526]
* ITPR1 (134169639): inositol 1,4,5-triphosphate receptor type 1 [K04958]
* ITPR2 (134172058): inositol 1,4,5-triphosphate receptor type 2 [K04959]
* IGF1R (134170299): insulin-like growth factor 1 receptor [K05087; EC 2.7.10.1]
* IGF1 (134162492): insulin-like growth factor 1 [K05459]
* PPP3R1 (134159807): serine/threonine-protein phosphatase 2B regulatory subunit [K06268]
* PPP1CC (134161501): serine/threonine-protein phosphatase PP1 catalytic subunit [K06269; EC 3.1.3.16]
* PPP1CA (134170661): serine/threonine-protein phosphatase PP1 catalytic subunit [K06269; EC 3.1.3.16]
* PPP1CB (134173232): serine/threonine-protein phosphatase PP1 catalytic subunit [K06269; EC 3.1.3.16]
* CCNE2 (134156521): G1/S-specific cyclin-E1 [K06626]
* CCNE1 (134156682): G1/S-specific cyclin-E1 [K06626]
* YWHAE (134162179): 14-3-3 protein epsilon [K06630]
* PLK1 (134161682): polo-like kinase 1 [K06631; EC 2.7.11.21]
* SMC1A (134155342): structural maintenance of chromosome 1 [K06636]
* SMC1B (134172103): structural maintenance of chromosome 1 [K06636]
* SMC3 (134158161): structural maintenance of chromosome 3 (chondroitin sulfate proteoglycan 6) [K06669]
* ADCY1 (134167098): adenylate cyclase 1 [K08041; EC 4.6.1.1]
* ADCY2 (134159671): adenylate cyclase 2 [K08042; EC 4.6.1.1]
* ADCY3 (134163599): adenylate cyclase 3 [K08043; EC 4.6.1.1]
* ADCY5 (134157762): adenylate cyclase 5 [K08045; EC 4.6.1.1]
* ADCY6 (134169781): adenylate cyclase 6 [K08046; EC 4.6.1.1]
* ADCY7 (134164880): adenylate cyclase 7 [K08047; EC 4.6.1.1]
* ADCY8 (134167877): adenylate cyclase 8 [K08048; EC 4.6.1.1]
* ADCY9 (134172437): adenylate cyclase 9 [K08049; EC 4.6.1.1]
* AR (134174786): androgen receptor [K08557]
* SPDYA (134157183): speedy [K08694]
* SLK (134155084): STE20-like kinase [K08836; EC 2.7.11.1]
* PPP2R5D (134157132): serine/threonine-protein phosphatase 2A regulatory subunit B' [K11584]
* PPP2R5C (134168361): serine/threonine-protein phosphatase 2A regulatory subunit B' [K11584]
* PPP2R5E (134169854): serine/threonine-protein phosphatase 2A regulatory subunit B' [K11584]
* PPP2R5A (134173269): serine/threonine-protein phosphatase 2A regulatory subunit B' [K11584]
* ANAPC13 (134157508): anaphase-promoting complex subunit 13 [K12456]
* YWHAZ (134167993): 14-3-3 protein beta/theta/zeta [K16197]
* YWHAQ (134171913): 14-3-3 protein beta/theta/zeta [K16197]
* YWHAB (134175888): 14-3-3 protein beta/theta/zeta [K16197]
* YWHAG (134161750): 14-3-3 protein gamma/eta [K16198]
* YWHAH (134170152): 14-3-3 protein gamma/eta [K16198]
* CCNB2 (134167949): G2/mitotic-specific cyclin-B2 [K21770]
* ANAPC15 (134164884): anaphase-promoting complex subunit 15 [K25228]
* ANAPC16 (134160014): anaphase-promoting complex subunit 16 [K25229]
